One subsystem of kmar (Kluyveromyces_marxianus-GEM), a genome-scale metabolic model of Kluyveromyces marxianus: 3 reactions and 3 genes.

1. R00994 C4 (2-Oxobutanoate+CO2+NADH+H+=>D-erythro-3-Methylmalate+NAD+)
   2-Oxobutanoate + CO2 + H+ + NADH => D-erythro-3-Methylmalate + NAD+  (mitochondrion)
   Genes: COBRAProtein232 [gi_574141147_dbj_BAO38941.1_]

2. R00226 C4 (2Pyruvate=>(S)-2-Acetolactate+CO2)
   2 Pyruvate => CO2 + (S)-2-Acetolactate  (mitochondrion)
   Genes: COBRAProtein311 [gi_574141650_dbj_BAO39443.1_] and COBRAProtein307 [gi_574141607_dbj_BAO39400.1_]

3. R00994 C3 (2-Oxobutanoate+CO2+NADH+H+=>D-erythro-3-Methylmalate+NAD+)
   NADH + H+ + CO2 + 2-Oxobutanoate => NAD+ + D-erythro-3-Methylmalate  (cytoplasm)
   Genes: COBRAProtein232 [gi_574141147_dbj_BAO38941.1_]

Genes: COBRAProtein232, COBRAProtein311, COBRAProtein307

Subsystem: C5-Branched dibasic acid metabolism